A KEGG organism pathway
Organism: Pseudomonas trivialis (Prokaryotes > Bacteria > other Gammaproteobacteria > Pseudomonas)
Projected from a reference pathway through KEGG orthologs, so not all of it need apply to this organism.

Interactions and regulation (reference wiring, genes placed by orthology):
Key: -> activation, -| inhibition, => induced expression, =| repressed expression, --- binding, -+- dissociation, ..> indirect effect, -/- lost interaction, ... state change.
AA957_04605 [iscS]/AA957_19545 [iscS] -> AA957_11540 [TST]/AA957_16135 [TST]
AA957_04605 [iscS]/AA957_19545 [iscS] -> AA957_06395 [tusA]/AA957_06785 [tusA]
AA957_06395 [tusA]/AA957_06785 [tusA] -> AA957_25890 [tusD]
AA957_25890 [tusD] -> AA957_25885 [tusC]; AA957_25875 [tusE]
AA957_25875 [tusE] -> mnmA (binding/association)
AA957_09020 [moaD] --- AA957_10325 [moeB]/AA957_21710 [moeZR]
AA957_09020 [moaD] -> AA957_09015 [MOCS2B]
AA957_04605 [iscS]/AA957_19545 [iscS] -> AA957_10325 [moeB]/AA957_21710 [moeZR]
AA957_25880 [tusB] -> AA957_25885 [tusC]
AA957_04605 [iscS]/AA957_19545 [iscS] -> AA957_12355 [thiI]

Genes:
AA957_04605: class V aminotransferase [K04487; EC 2.8.1.7]
AA957_19545: cysteine desulfurase [K04487; EC 2.8.1.7]
AA957_11540: thiosulfate sulfurtransferase [K01011; EC 2.8.1.1, 2.8.1.2]
AA957_16135: 3-mercaptopyruvate sulfurtransferase [K01011; EC 2.8.1.1, 2.8.1.2]
AA957_06395: sulfurtransferase [K04085; EC 2.8.1.-]
AA957_06785: response regulator SirA [K04085; EC 2.8.1.-]
AA957_25880: sulfur relay protein DsrH [K07237]
AA957_25885: sulfur relay protein TusC [K07236]
AA957_25890: sulfurtransferase [K07235; EC 2.8.1.-]
AA957_25875: sulfurtransferase TusE [K11179; EC 2.8.1.-]
mnmA (AA957_25785): tRNA 2-thiouridylase [K00566; EC 2.8.1.13]
AA957_09015: molybdenum cofactor biosynthesis protein MoaE [K03635; EC 2.8.1.12]
AA957_21375: radical SAM protein [K03639; EC 4.1.99.22]
AA957_26725: molybdenum cofactor biosynthesis protein A [K03639; EC 4.1.99.22]
AA957_09020: molybdenum cofactor biosynthesis protein MoaD [K03636]
AA957_10325: molybdopterin-synthase adenylyltransferase [K21029; EC 2.7.7.80]
AA957_21710: sulfurylase [K21147; EC 2.7.7.80, 2.7.7.-, 2.8.1.11, 2.8.1.-]
moaC (AA957_09025): molybdenum cofactor biosynthesis protein MoaC [K03637; EC 4.6.1.17]
AA957_05360: molybdopterin biosynthesis protein B [K03638; EC 2.7.7.75]
AA957_26655: molybdopterin biosynthesis protein B [K03638; EC 2.7.7.75]
AA957_12355: tRNA s(4)U8 sulfurtransferase [K03151; EC 2.8.1.4]
AA957_16190: thiamine biosynthesis protein ThiS [K03154]

The pathway described above: Sulfur relay system - Pseudomonas trivialis
KEGG pathway ptv04122
Class: Genetic Information Processing > Folding, sorting and degradation
